# Protein biosynthesis > ribosome biogenesis > large ribosomal subunit (LSU) > LSU processome > pre-60S ribosomal subunit nuclear assembly > ARPF2-ARRS1 assembly complex

Organism: Lolium perenne
Source: MapMan bin assignment (PLAZA 5.0)

Protein biosynthesis > ribosome biogenesis > large ribosomal subunit (LSU) > LSU processome > pre-60S ribosomal subunit nuclear assembly > ARPF2-ARRS1 assembly complex > component ARPF2 (3):
V3.Lp_chr3_0G8602 V3.Lp_chr5_0G13626 V3.Lp_chr5_0G15862

Protein biosynthesis > ribosome biogenesis > large ribosomal subunit (LSU) > LSU processome > pre-60S ribosomal subunit nuclear assembly > ARPF2-ARRS1 assembly complex > component ARRS1 (2):
- V3.Lp_chr1_0G1800
- V3.Lp_chr4_0G27690

Identifier: 17.1.2.2.1.11
Parent bin: Protein biosynthesis > ribosome biogenesis > large ribosomal subunit (LSU) > LSU processome > pre-60S ribosomal subunit nuclear assembly
Child terms with annotated genes: Protein biosynthesis > ribosome biogenesis > large ribosomal subunit (LSU) > LSU processome > pre-60S ribosomal subunit nuclear assembly > ARPF2-ARRS1 assembly complex > component ARPF2 (3); Protein biosynthesis > ribosome biogenesis > large ribosomal subunit (LSU) > LSU processome > pre-60S ribosomal subunit nuclear assembly > ARPF2-ARRS1 assembly complex > component ARRS1 (2)
